A KEGG organism pathway
Organism: Sphingopyxis sp. J-6 (Prokaryotes > Bacteria > Alphaproteobacteria > Sphingopyxis)
Derived from the reference map by orthology, which does not show that the pathway is active here.

[Reaction sequence 1]
Step 1: D-Fructose 6-phosphate <=> D-Mannose 6-phosphate. D-Mannose 6-phosphate <=> D-Fructose 6-phosphate (R00772, EC 5.3.1.8). Catalysed by mannose-6-phosphate isomerase: V6U71_01765, V6U71_13335.
Step 2: D-Mannose 6-phosphate <=> D-Mannose 1-phosphate (R01818, EC 5.4.2.8). Catalysed by phosphomannomutase: V6U71_20400.
Step 3: D-Mannose 1-phosphate => GDP-mannose. GTP + D-Mannose 1-phosphate <=> Diphosphate + GDP-mannose (R00885, EC 2.7.7.13). Catalysed by mannose-1-phosphate guanylyltransferase: V6U71_10990, V6U71_13290.

[Further reactions]
* D-Fructose => D-Fructose 6-phosphate. ATP + D-Fructose <=> ADP + D-Fructose 6-phosphate (R00760, EC 2.7.1.4). Catalysed by fructokinase: V6U71_04045, V6U71_07575, V6U71_14655.
* D-Fructose 1,6-bisphosphate => D-Fructose 6-phosphate. D-Fructose 1,6-bisphosphate + H2O <=> D-Fructose 6-phosphate + Orthophosphate (R00762, EC 3.1.3.11). Catalysed by fructose-1,6-bisphosphatase II / sedoheptulose-1,7-bisphosphatase: glpX (V6U71_19010).
* D-Fructose 1,6-bisphosphate <=> D-Glyceraldehyde 3-phosphate. D-Fructose 1,6-bisphosphate <=> Glycerone phosphate + D-Glyceraldehyde 3-phosphate (R01068, EC 4.1.2.13). Catalysed by fructose-bisphosphate aldolase, class I: V6U71_10410.
* D-Glyceraldehyde 3-phosphate <=> Glycerone phosphate (R01015, EC 5.3.1.1). Catalysed by triosephosphate isomerase (TIM): tpiA (V6U71_08615).
* D-Fructose 1-phosphate <=> Glycerone phosphate + D-Glyceraldehyde (R02568, EC 4.1.2.13). Catalysed by fructose-bisphosphate aldolase, class I: V6U71_10410.
* D-Mannose => D-Mannose 6-phosphate. Protein N(pi)-phospho-L-histidine + D-Mannose <=> Protein histidine + D-Mannose 6-phosphate (R02630, EC 2.7.1.191). Catalysed by mannose PTS system EIIA component: V6U71_17100.
* D-Sorbitol <=> D-Fructose. D-Sorbitol + NAD+ <=> D-Fructose + NADH + H+ (R00875, EC 1.1.1.-). Catalysed by galactitol 2-dehydrogenase / sorbitol dehydrogenase: V6U71_05785.
* D-Allose 6-phosphate <=> D-Allulose 6-phosphate (R09030, EC 5.3.1.6). Catalysed by ribose 5-phosphate isomerase B: rpiB (V6U71_11405).

The pathway described above: Fructose and mannose metabolism - Sphingopyxis sp. J-6
KEGG pathway spjj00051
Class: Metabolism > Carbohydrate metabolism

[Modules complete in this genome]
* GDP-Man biosynthesis, Fru-6P => GDP-Man (M01000)
